One subsystem of EMBL GEMs Sulfuricella denitrificans skB26, a genome-scale metabolic model of Sulfuricella denitrificans skB26: 34 reactions and 21 genes.
The model file names no subsystems; reactions are grouped by the subsystem or pathway that their identifiers have in BiGG, VMH, KEGG or MetaCyc, so a group may be only a fragment of its pathway.

- Arsenate + 2 Reduced glutathione → Arsenite + Oxidized glutathione + H2O in the cytosol. Arsenate reductase (EC 1.20.4.1), encoded by WP_009206553.1.
- Calcium [cytosol] + Sodium [periplasm] ⇌ Sodium [cytosol] + Calcium [periplasm]. Calcium / sodium antiporter (1:1), encoded by WP_009205106.1.
- H+ [cytosol] + 2 Chloride [periplasm] → 2 Chloride [cytosol] + H+ [periplasm]. Chloride transport out via proton antiport (2:1) (periplasm), encoded by WP_009206014.1.
- Co2+ [cytosol] + H+ [periplasm] → H+ [cytosol] + Co2+ [periplasm]. Cobalt (Co+2) transport out via proton antiport (periplasm), encoded by WP_009205149.1 or WP_009206666.1 or WP_009207801.1.
- 4 Cu+ + 4 H+ + O2 → 4 Cu2+ + 2 H2O in the periplasm. Cuprous Oxidase (Cu+1) (EC 1.16.3), encoded by WP_041673473.1.
- ATP [cytosol] + Cu2+ [cytosol] + H2O [cytosol] → ADP [cytosol] + H+ [cytosol] + Phosphate [cytosol] + Cu2+ [periplasm]. Copper (Cu+2) ABC transporter (periplasm) (EC 3.6.3.4), encoded by WP_009205243.1.
- H+ [periplasm] + 2-3-dihydroxybenzoylserine trimer-Fe-III [extracellular space] → H+ [cytosol] + 2-3-dihydroxybenzoylserine trimer-Fe-III [periplasm]. 23dhbsz3  Fe III import, no gene assigned.
- ATP [cytosol] + H2O [cytosol] + 2-3-dihydroxybenzoylserine trimer-Fe-III [periplasm] → ADP [cytosol] + H+ [cytosol] + Phosphate [cytosol] + 2-3-dihydroxybenzoylserine trimer-Fe-III [cytosol]. 23dhbsz3 Fe III transport via ABC system periplasm, no gene assigned.
- Reduced riboflavin + 2 2-3-dihydroxybenzoylserine trimer-Fe-III → 2 Fe2+ + 2 H+ + Riboflavin + 2 2-3-dihydroxybenzoylserine trimer in the cytosol. Fe3dhbzs3 Fe III reduction and offloading, no gene assigned.
- H2O + 2-3-dihydroxybenzoylserine trimer → 2,3-dihydroxybenzoylserine + 2-3-dihydroxybenzoylserine dimer in the cytosol. 23DHBS polymer hydrolase, no gene assigned.
- H2O + 2-3-dihydroxybenzoylserine dimer → 2 2,3-dihydroxybenzoylserine in the cytosol. 23DHBS polymer hydrolase, no gene assigned.
- Fe2+ [cytosol] + H+ [periplasm] → H+ [cytosol] + Fe2+ [periplasm]. Iron (Fe+2) transport out via proton antiport (periplasm), encoded by WP_009206666.1.
- ATP [cytosol] + H2O [cytosol] + Fe2+ [periplasm] → ADP [cytosol] + Fe2+ [cytosol] + H+ [cytosol] + Phosphate [cytosol]. Iron (II) transport via ABC system (periplasm), encoded by WP_009204803.1.
- 4 Fe2+ + 4 H+ + O2 → 4 Fe3+ + 2 H2O in the periplasm. Ferroxidase (EC 1.16.3.1), encoded by WP_041673473.1.
- Reduced FMN + Methanesulfonate + O2 → Formaldehyde + FMN + H+ + H2O + Sulfite in the cytosol. FMNH2-dependent monooxygenase (methanesulfonate) (EC 1.14.14.5), no gene assigned.
- ATP [cytosol] + H2O [cytosol] + Fe-enterobactin [periplasm] → ADP [cytosol] + Fe-enterobactin [cytosol] + H+ [cytosol] + Phosphate [cytosol]. Fe-enterobactin transport via ABC system (periplasm) (EC 3.6.3.34), no gene assigned.
- 2 Fe-enterobactin + Reduced riboflavin → 2 Enterochelin + 2 Fe2+ + 2 H+ + Riboflavin in the cytosol. Fe-enterobactin reduction (Fe(III)-unloading), no gene assigned.
- Enterochelin [periplasm] + H+ [periplasm] → H+ [cytosol] + Enterochelin [extracellular space]. Enterochelin transport (secretion periplasm), encoded by WP_009206279.1 or WP_009207322.1.
- ATP [cytosol] + H2O [cytosol] + Magnesium [periplasm] → ADP [cytosol] + H+ [cytosol] + Magnesium [cytosol] + Phosphate [cytosol]. Magnesium (Mg+2) ABC transporter (ubtake, periplasm) (EC 3.6.3.2), encoded by WP_009207016.1.
- Mn2+ [cytosol] + H+ [periplasm] → H+ [cytosol] + Mn2+ [periplasm]. Manganese (Mn+2) transport out via proton antiport (periplasm), encoded by WP_009205149.1 or WP_009206666.1 or WP_009207801.1.
- ATP [cytosol] + H2O [cytosol] + Molybdate [periplasm] → ADP [cytosol] + H+ [cytosol] + Molybdate [cytosol] + Phosphate [cytosol]. Molybdate transport via ABC system (periplasm) (EC 3.6.3.29), no gene assigned.
- Sodium [cytosol] + H+ [periplasm] → H+ [cytosol] + Sodium [periplasm]. Sodium transport out via proton antiport (cytoplasm to periplasm), encoded by WP_009206506.1 or WP_009206736.1 or WP_009207485.1.
- Ammonium [periplasm] ⇌ Ammonium [cytosol]. Ammonia reversible transport (periplasm), spontaneous (no gene).
- O2 [periplasm] ⇌ O2 [cytosol]. O2 transport via diffusion (periplasm), spontaneous (no gene).
- H+ [periplasm] + Phosphate [periplasm] ⇌ H+ [cytosol] + Phosphate [cytosol]. Phosphate reversible transport via symport (periplasm), encoded by WP_009207022.1.
- ATP [cytosol] + H2O [cytosol] + Phosphate [periplasm] → ADP [cytosol] + H+ [cytosol] + 2 Phosphate [cytosol]. Phosphate transport via ABC system (uptake, periplasm) (EC 3.6.3.27), encoded by WP_009206279.1 and WP_009206282.1 and WP_009206283.1 and WP_009206284.1.
- H+ [periplasm] + Sulfate [periplasm] → H+ [cytosol] + Sulfate [cytosol]. Sulfate transport in via proton symport (periplasm to cytoplasm), no gene assigned.
- Zinc [cytosol] + H+ [periplasm] → H+ [cytosol] + Zinc [periplasm]. Zinc (Zn+2) transport out via proton antiport (periplasm), encoded by WP_009205149.1 or WP_009206666.1 or WP_009207801.1.
- Cadmium [cytosol] + H+ [periplasm] → H+ [cytosol] + Cadmium [periplasm]. Cadmium (Cd+2) transport out via proton antiport (periplasm), encoded by WP_009205149.1 or WP_009206666.1 or WP_009207801.1.
- Cadmium [periplasm] → Cadmium [cytosol]. Cadmium (+2) transport in via permease (no H+), no gene assigned.
- H+ [periplasm] + Potassium [periplasm] → H+ [cytosol] + Potassium [cytosol]. Potassium transport in via proton symport (periplasm), encoded by WP_009207190.1.
- Potassium [cytosol] + H+ [periplasm] → H+ [cytosol] + Potassium [periplasm]. Potassium transport out via proton antiport (periplasm), encoded by WP_009206642.1.
- Nickel [cytosol] + H+ [periplasm] → H+ [cytosol] + Nickel [periplasm]. Nickle (Ni+2) transport out via proton antiport (periplasm), encoded by WP_009205149.1 or WP_009206666.1 or WP_009207801.1.
- Nickel [periplasm] → Nickel [cytosol]. Nickel (+2) transport in via permease (no H+), no gene assigned.

Genes: WP_009206553.1, WP_009205106.1, WP_009205149.1, WP_009206666.1, WP_009207801.1, WP_009206014.1, WP_041673473.1, WP_009205243.1, WP_009204803.1, WP_009206279.1, WP_009207322.1, WP_009207190.1, WP_009206642.1, WP_009207016.1, WP_009206506.1, WP_009206736.1, WP_009207485.1, WP_009207022.1, WP_009206282.1, WP_009206283.1, WP_009206284.1

Subsystem: Inorganic Ion Transport and Metabolism